MapMan bin: Cell cycle organisation > cytokinesis > preprophase microtubule organization > TON1-TRM-PP2A (TTP) preprophase band formation complex > component TRM
Species: Solanum tuberosum
Database: MapMan bin assignment (PLAZA 5.0)
Identifier: 13.4.1.2.2
Parent bin: Cell cycle organisation > cytokinesis > preprophase microtubule organization > TON1-TRM-PP2A (TTP) preprophase band formation complex

Genes assigned to this bin (2):
- LOC102579668 (protein LONGIFOLIA 1)
- LOC102587798 (protein LONGIFOLIA 2)
